One subsystem of AGORA2 Bacteroides uniformis ERR1022271, a genome-scale metabolic model of Bacteroides uniformis ERR1022271, version 2.01: 4 reactions and 3 genes.

reaction | equation | compartment | EC | gene rule | PMID
Acetylornithine deacetylase, reversible | N(2)-acetyl-L-ornithine + H2O <=> Acetate + Ornithine | cytosol | 3.5.1.14, 3.5.1.16 | ERR1022271.contigs.RAST.CDS.1960 | -
N-acetyl-g-glutamyl-phosphate reductase | 2-acetamido-5-oxopentanoate + NADP+ + phosphate <=> N-acetyl-L-gamma-glutamyl phosphate(3-) + H+ + NADPH | cytosol | 1.2.1.38 | ERR1022271.contigs.RAST.CDS.2102 | -
Arginase | L-arginine + H2O => Ornithine + Urea | cytosol | 3.5.3.1 | ERR1022271.contigs.RAST.CDS.3365 | -
L-Glutamate 5-Semialdehyde Dehydratase (Spontaneous) | L-Glutamate 5-semialdehyde => 1-Pyrroline-5-carboxylate + H2O + H+ | cytosol | - | - | -

Genes: ERR1022271.contigs.RAST.CDS.1960, ERR1022271.contigs.RAST.CDS.2102, ERR1022271.contigs.RAST.CDS.3365

Subsystem: Urea cycle